(S)-3-hydroxy-3-methylglutaryl-CoA degradation in Digitaria exilis

Class: Metabolic intermediate metabolism. Proteins placed by automatic annotation (unreviewed entries).

Sub-pathway: acetoacetate from (S)-3-hydroxy-3-methylglutaryl-CoA
Step 1 of 1: hydroxymethylglutaryl-CoA lyase (EC 4.1.3.4). Genes: HU200_054352 (A0A835AKS3), HU200_030405 (A0A835BSP1), HU200_056953 (A0A835E1V7), HU200_049896 (A0A835EBL4), HU200_030753 (A0A835EQL7)
  (3S)-3-hydroxy-3-methylglutaryl-CoA = acetoacetate + acetyl-CoA [RHEA:24404]
